# Glycolysis / Gluconeogenesis - Serratia rhizosphaerae
KEGG pathway srhz00010
Organism: Serratia rhizosphaerae (Prokaryotes > Bacteria > Enterobacteria > Serratia)
The steps and any description are KEGG's general ones. This genome's genes are matched to them by orthology.
Class: Metabolism > Carbohydrate metabolism

Glycolysis is the process of converting glucose into pyruvate and generating small amounts of ATP (energy) and NADH (reducing power). It is a central pathway that produces important precursor metabolites: six-carbon compounds of glucose-6P and fructose-6P and three-carbon compounds of glycerone-P, glyceraldehyde-3P, glycerate-3P, phosphoenolpyruvate, and pyruvate. Acetyl-CoA, another important precursor metabolite, is produced by oxidative decarboxylation of pyruvate. When the enzyme genes of this pathway are examined in completely sequenced genomes, the reaction steps of three-carbon compounds from glycerone-P to pyruvate form a conserved core module, which is found in almost all organisms and which sometimes contains operon structures in bacterial genomes. Gluconeogenesis is a synthesis pathway of glucose from noncarbohydrate precursors. It is essentially a reversal of glycolysis with minor variations of alternative paths.

## Glycolysis (Embden-Meyerhof pathway), glucose => pyruvate (module M00001, complete in this genome)
(1) alpha-D-Glucose => alpha-D-Glucose 6-phosphate. ATP + alpha-D-Glucose <=> ADP + alpha-D-Glucose 6-phosphate (R01786, EC 2.7.1.2). Catalysed by glucokinase: FO014_17395.
(2) alpha-D-Glucose 6-phosphate <=> D-Fructose 6-phosphate (R13199, EC 5.3.1.9). Catalysed by glucose-6-phosphate isomerase: FO014_11980.
(3) D-Fructose 6-phosphate => D-Fructose 1,6-bisphosphate. ATP + D-Fructose 6-phosphate <=> ADP + D-Fructose 1,6-bisphosphate (R00756, EC 2.7.1.11). Catalysed by 6-phosphofructokinase 1: pfkA (FO014_10660), FO014_21340.
(4) D-Fructose 1,6-bisphosphate <=> Glycerone phosphate + D-Glyceraldehyde 3-phosphate (R01068, EC 4.1.2.13). Catalysed by fructose-bisphosphate aldolase, class II: fbaA (FO014_14985), FO014_21325; fructose-bisphosphate aldolase, class I: fbaB (FO014_16700).
(5) Glycerone phosphate <=> D-Glyceraldehyde 3-phosphate. D-Glyceraldehyde 3-phosphate <=> Glycerone phosphate (R01015, EC 5.3.1.1). Catalysed by triosephosphate isomerase (TIM): tpiA (FO014_10670).
(6) D-Glyceraldehyde 3-phosphate <=> 3-Phospho-D-glyceroyl phosphate. D-Glyceraldehyde 3-phosphate + Orthophosphate + NAD+ <=> 3-Phospho-D-glyceroyl phosphate + NADH + H+ (R01061, EC 1.2.1.12). Catalysed by glyceraldehyde 3-phosphate dehydrogenase (phosphorylating): gapA (FO014_20830), gap (FO014_21730).
(7) 3-Phospho-D-glyceroyl phosphate <=> 3-Phospho-D-glycerate. ATP + 3-Phospho-D-glycerate <=> ADP + 3-Phospho-D-glyceroyl phosphate (R01512, EC 2.7.2.3). Catalysed by phosphoglycerate kinase: FO014_14980.
(8) 3-Phospho-D-glycerate <=> 2-Phospho-D-glycerate. 2-Phospho-D-glycerate <=> 3-Phospho-D-glycerate (R01518, EC 5.4.2.11, 5.4.2.12). Catalysed by 2,3-bisphosphoglycerate-dependent phosphoglycerate mutase: gpmA (FO014_03885); 2,3-bisphosphoglycerate-independent phosphoglycerate mutase: gpmM (FO014_10605); 2,3-bisphosphoglycerate-dependent phosphoglycerate mutase: gpmB (FO014_06800).
(9) 2-Phospho-D-glycerate <=> Phosphoenolpyruvate. 2-Phospho-D-glycerate <=> Phosphoenolpyruvate + H2O (R00658, EC 4.2.1.11). Catalysed by enolase 1/2/3: FO014_06070.
(10) Phosphoenolpyruvate => Pyruvate. ATP + Pyruvate <=> ADP + Phosphoenolpyruvate (R00200, EC 2.7.1.40). Catalysed by pyruvate kinase: pyk (FO014_20625), pykF (FO014_23265).

## Gluconeogenesis, oxaloacetate => fructose-6P (module M00003, complete in this genome)
(1) Oxaloacetate => Phosphoenolpyruvate. ATP + Oxaloacetate <=> ADP + Phosphoenolpyruvate + CO2 (R00341, EC 4.1.1.49). Catalysed by phosphoenolpyruvate carboxykinase (ATP): pckA (FO014_11310), pckA (FO014_23865).
(2) Phosphoenolpyruvate <=> 2-Phospho-D-glycerate. Reaction R00658 (FO014_06070), as in step 9 of module M00001.
(3) 2-Phospho-D-glycerate <=> 3-Phospho-D-glycerate. Reaction R01518 (gpmA, gpmM, gpmB), as in step 8 of module M00001.
(4) 3-Phospho-D-glycerate <=> 3-Phospho-D-glyceroyl phosphate. Reaction R01512 (FO014_14980), as in step 7 of module M00001.
(5) 3-Phospho-D-glyceroyl phosphate <=> D-Glyceraldehyde 3-phosphate. Reaction R01061 (gapA, gap), as in step 6 of module M00001.
(6) D-Glyceraldehyde 3-phosphate <=> Glycerone phosphate. Reaction R01015 (tpiA), as in step 5 of module M00001.
(7) Glycerone phosphate + D-Glyceraldehyde 3-phosphate <=> D-Fructose 1,6-bisphosphate. Reaction R01068 (fbaA, FO014_21325, fbaB), as in step 4 of module M00001.
(8) D-Fructose 1,6-bisphosphate => D-Fructose 6-phosphate. D-Fructose 1,6-bisphosphate + H2O <=> D-Fructose 6-phosphate + Orthophosphate (R00762, EC 3.1.3.11). Catalysed by fructose-1,6-bisphosphatase II: glpX (FO014_10695); fructose-1,6-bisphosphatase I: FO014_08085.

## Pyruvate oxidation, pyruvate => acetyl-CoA (module M00307, complete in this genome)
(1) Pyruvate + Thiamin diphosphate => 2-(alpha-Hydroxyethyl)thiamine diphosphate. Pyruvate + Thiamin diphosphate <=> 2-(alpha-Hydroxyethyl)thiamine diphosphate + CO2 (R00014, EC 1.2.4.1). Catalysed by pyruvate dehydrogenase E1 component: aceE (FO014_14595).
(2) 2-(alpha-Hydroxyethyl)thiamine diphosphate + Enzyme N6-(lipoyl)lysine <=> [Dihydrolipoyllysine-residue acetyltransferase] S-acetyldihydrolipoyllysine + Thiamin diphosphate (R03270, EC 1.2.4.1). Catalysed by pyruvate dehydrogenase E1 component: aceE.
(3) [Dihydrolipoyllysine-residue acetyltransferase] S-acetyldihydrolipoyllysine <=> Acetyl-CoA + Enzyme N6-(dihydrolipoyl)lysine. Acetyl-CoA + Enzyme N6-(dihydrolipoyl)lysine <=> CoA + [Dihydrolipoyllysine-residue acetyltransferase] S-acetyldihydrolipoyllysine (R02569, EC 2.3.1.12). Catalysed by pyruvate dehydrogenase E2 component (dihydrolipoyllysine-residue acetyltransferase): aceF (FO014_14600).
  Alternative to steps 1-3: Pyruvate => Acetyl-CoA. Pyruvate + CoA + NAD+ <=> Acetyl-CoA + CO2 + NADH + H+ (R00209, EC 1.2.1.104). Catalysed by pyruvate dehydrogenase E1 component: aceE; dihydrolipoyl dehydrogenase: lpdA (FO014_14605); pyruvate dehydrogenase E2 component (dihydrolipoyllysine-residue acetyltransferase): aceF. Alternatively: 2 Reduced ferredoxin + Acetyl-CoA + CO2 + 2 H+ <=> 2 Oxidized ferredoxin + Pyruvate + CoA (R01196, EC 1.2.7.1). Catalysed by pyruvate-ferredoxin/flavodoxin oxidoreductase: nifJ (FO014_22770). Alternatively: Pyruvate + CoA + Oxidized flavodoxin <=> Acetyl-CoA + CO2 + Reduced flavodoxin (R10866, EC 1.2.8.1). Catalysed by pyruvate-ferredoxin/flavodoxin oxidoreductase: nifJ.
(4) Enzyme N6-(dihydrolipoyl)lysine <=> Enzyme N6-(lipoyl)lysine. Enzyme N6-(dihydrolipoyl)lysine + NAD+ <=> Enzyme N6-(lipoyl)lysine + NADH + H+ (R07618, EC 1.8.1.4). Catalysed by dihydrolipoyl dehydrogenase: lpdA.

## Further reactions
  alpha-D-Glucose <=> beta-D-Glucose (R01602, EC 5.1.3.3). Catalysed by aldose 1-epimerase: galM (FO014_03875).
  beta-D-Glucose => beta-D-Glucose 6-phosphate. ATP + beta-D-Glucose <=> ADP + beta-D-Glucose 6-phosphate (R01600, EC 2.7.1.2). Catalysed by glucokinase: FO014_17395.
  alpha-D-Glucose 6-phosphate <=> beta-D-Glucose 6-phosphate (R02739, EC 5.1.3.15, 5.3.1.9). Catalysed by glucose-6-phosphate 1-epimerase: FO014_20825; glucose-6-phosphate isomerase: FO014_11980.
  alpha-D-Glucose 6-phosphate <=> beta-D-Fructose 6-phosphate (R02740, EC 5.3.1.9). Catalysed by glucose-6-phosphate isomerase: FO014_11980.
  Pyruvate <=> Phosphoenolpyruvate. ATP + Pyruvate + H2O <=> AMP + Phosphoenolpyruvate + Orthophosphate (R00199, EC 2.7.9.2). Catalysed by pyruvate, water dikinase: ppsA (FO014_23335).
  Acetate => Acetyl-CoA. ATP + Acetate + CoA <=> AMP + Diphosphate + Acetyl-CoA (R00235, EC 6.2.1.1). Catalysed by acetyl-CoA synthetase: acs (FO014_08470).
  Acetaldehyde <=> Acetate. Acetaldehyde + NAD+ + H2O <=> Acetate + NADH + H+ (R00710, EC 1.2.1.3). Catalysed by alcohol / (R,R)-butanediol / aldehyde dehydrogenase: FO014_01740.
  Acetaldehyde <=> Acetate. Acetaldehyde + NADP+ + H2O <=> Acetate + NADPH + H+ (R00711, EC 1.2.1.-). Catalysed by aldehyde dehydrogenase: FO014_00875.
  Ethanol <=> Acetaldehyde. Ethanol + NADP+ <=> Acetaldehyde + NADPH + H+ (R00746, EC 1.1.1.2). Catalysed by alcohol dehydrogenase (NADP+): FO014_12160, FO014_21955.
  Ethanol <=> Acetaldehyde. Ethanol + NAD+ <=> Acetaldehyde + NADH + H+ (R00754, EC 1.1.1.1). Catalysed by S-(hydroxymethyl)glutathione dehydrogenase / alcohol dehydrogenase: FO014_02705; acetaldehyde dehydrogenase / alcohol dehydrogenase: adhE (FO014_09805), adhE (FO014_20965); alcohol dehydrogenase, propanol-preferring: adhP (FO014_11990); alcohol dehydrogenase: yiaY (FO014_16265); alcohol / (R,R)-butanediol / aldehyde dehydrogenase: FO014_01740.
  D-Glucose 1-phosphate => alpha-D-Glucose. D-Glucose 1-phosphate + H2O <=> alpha-D-Glucose + Orthophosphate (R00947, EC 3.1.3.10). Catalysed by glucose-1-phosphatase: FO014_18710; glucose-1-phosphatase: yihX (FO014_10310).
  D-Glucose 1-phosphate <=> alpha-D-Glucose 6-phosphate (R00959, EC 5.4.2.2). Catalysed by phosphoglucomutase: FO014_04150.
  D-Glucose => alpha-D-Glucose 6-phosphate. Protein N(pi)-phospho-L-histidine + D-Glucose <=> Protein histidine + alpha-D-Glucose 6-phosphate (R02738, EC 2.7.1.199). Catalysed by sugar PTS system EIIA component: FO014_17160; glucose PTS system EIICB or EIICBA component: ptsG (FO014_00700); maltose/glucose PTS system EIICB component: malX (FO014_21365); glucose PTS system EIICBA or EIICB component: FO014_04475.
  Salicin => Salicin 6-phosphate. Protein N(pi)-phospho-L-histidine + Salicin <=> Protein histidine + Salicin 6-phosphate (R04394, EC 2.7.1.-). Catalysed by sugar PTS system EIIA component: FO014_17160.
  Salicin 6-phosphate => beta-D-Glucose 6-phosphate. Salicin 6-phosphate + H2O <=> Salicyl alcohol + beta-D-Glucose 6-phosphate (R05134, EC 3.2.1.86). Catalysed by 6-phospho-beta-glucosidase: FO014_11440; 6-phospho-beta-glucosidase: FO014_07360, FO014_15445, FO014_18745, FO014_18770.
  Arbutin => Arbutin 6-phosphate. Protein N(pi)-phospho-L-histidine + Arbutin <=> Protein histidine + Arbutin 6-phosphate (R05132, EC 2.7.1.-). Catalysed by sugar PTS system EIIA component: FO014_17160.
  Arbutin 6-phosphate => beta-D-Glucose 6-phosphate. Arbutin 6-phosphate + H2O <=> Hydroquinone + beta-D-Glucose 6-phosphate (R05133, EC 3.2.1.86). Catalysed by 6-phospho-beta-glucosidase: FO014_11440; 6-phospho-beta-glucosidase: FO014_07360, FO014_15445, FO014_18745, FO014_18770.
  Ethanol => Acetaldehyde. Ethanol + Ubiquinone <=> Acetaldehyde + Ubiquinol (R09479, EC 1.1.5.5). Catalysed by alcohol dehydrogenase (quinone), cytochrome c subunit: FO014_20345, FO014_23665.

## Compounds on the reference map, across all species
Pyruvate; Acetyl-CoA; D-Glucose; Acetate; Oxaloacetate; Thiamin diphosphate; Phosphoenolpyruvate; Acetaldehyde; D-Fructose 6-phosphate; D-Glucose 1-phosphate; Glycerone phosphate; D-Glyceraldehyde 3-phosphate; (S)-Lactate; 3-Phospho-D-glycerate; beta-D-Glucose; 3-Phospho-D-glyceroyl phosphate; alpha-D-Glucose; D-Fructose 1,6-bisphosphate; Ethanol; 2-Phospho-D-glycerate; alpha-D-Glucose 6-phosphate; 2,3-Bisphospho-D-glycerate; beta-D-Glucose 6-phosphate; Salicin; 2-(alpha-Hydroxyethyl)thiamine diphosphate; Arbutin; Arbutin 6-phosphate; Salicin 6-phosphate; Enzyme N6-(lipoyl)lysine; Enzyme N6-(dihydrolipoyl)lysine; [Dihydrolipoyllysine-residue acetyltransferase] S-acetyldihydrolipoyllysine

## Modules complete in this genome
  Glycolysis, core module involving three-carbon compounds (M00002)
  Gluconeogenesis, oxaloacetate => fructose-6P (M00003)
  Glycolysis (Embden-Meyerhof pathway), glucose => pyruvate (M00001)
  Pyruvate oxidation, pyruvate => acetyl-CoA (M00307)

## Related pathways
  Citrate cycle (TCA cycle); Pentose phosphate pathway; Starch and sucrose metabolism; Pyruvate metabolism; Propanoate metabolism; Carbon fixation by Calvin cycle
